Organism: Turneriella parva DSM 21527, genome GCF_000266885.1 (Spirochaetota); 9 of 11 orthologous groups of one pathway present.

- IlvB, Acetolactate synthase large subunit (COG0028; EC 2.2.1.6): TURPA_RS03240 (WP_014801846.1, 577 aa), TURPA_RS11575 (WP_014803489.1, 384 aa), TURPA_RS16365 (WP_014804420.1, 587 aa)
  2 pyruvate + H(+) = (2S)-2-acetolactate + CO2
- IlvH, Acetolactate synthase small subunit (COG0440; EC 2.2.1.6): TURPA_RS01865 (WP_014801584.1, 157 aa)
  2 pyruvate + H(+) = (2S)-2-acetolactate + CO2
- IlvC, Ketol-acid reductoisomerase (COG0059; EC 1.1.1.86): TURPA_RS11320 (WP_014803442.1, 354 aa)
  (1) (2R)-2,3-dihydroxy-3-methylbutanoate + NADP(+) = (2S)-2-acetolactate + NADPH + H(+). (2) (2R,3R)-2,3-dihydroxy-3-methylpentanoate + NADP(+) = (S)-2-ethyl-2-hydroxy-3-oxobutanoate + NADPH + H(+)
- IlvD, Dihydroxyacid dehydratase (COG0129; EC 4.2.1.9): TURPA_RS15475 (WP_014804245.1, 614 aa)
  (2R)-2,3-dihydroxy-3-methylbutanoate = 3-methyl-2-oxobutanoate + H2O
- LeuA, Isopropylmalate synthase (COG0119; EC 2.3.3.13): TURPA_RS06650 (WP_014802523.1, 279 aa), TURPA_RS18150 (WP_014804722.1, 571 aa), TURPA_RS19330 (WP_014804955.1, 528 aa)
  3-methyl-2-oxobutanoate + acetyl-CoA + H2O = (2S)-2-isopropylmalate + CoA + H(+)
- LeuC, 3-isopropylmalate dehydratase large subunit (COG0065; EC 4.2.1.33): TURPA_RS15645 (WP_041948563.1, 477 aa)
  (2R,3S)-3-isopropylmalate = (2S)-2-isopropylmalate
- LeuD, 3-isopropylmalate dehydratase small subunit (COG0066; EC 4.2.1.33): TURPA_RS15640 (WP_014804277.1, 200 aa)
  (2R,3S)-3-isopropylmalate = (2S)-2-isopropylmalate
- IlvE, Branched-chain amino acid aminotransferase (COG0115; EC 2.6.1.42): TURPA_RS14180 (WP_014803993.1, 307 aa)
  L-leucine + 2-oxoglutarate = 4-methyl-2-oxopentanoate + L-glutamate
- AspB, Alanine aminotransferase (COG0436; EC 2.6.1.2): TURPA_RS00395 (WP_014801296.1, 404 aa), TURPA_RS15760 (WP_014804301.1, 390 aa), TURPA_RS20705 (WP_014805223.1, 377 aa)
  L-alanine + 2-oxoglutarate = pyruvate + L-glutamate
Not found in this genome: IlvA (COG1171), TyrB (COG1448)

Pathway or system: Isoleucine, leucine, valine biosynthesis.
